Fatty acid biosynthesis in Salicibibacter cibi

Class: Lipid metabolism. Proteins placed by automatic annotation (unreviewed entries).

Member: beta-ketoacyl-[acyl-carrier-protein] synthase III (EC 2.3.1.180); branched-chain beta-ketoacyl-[acyl-carrier-protein] synthase (EC 2.3.1.300). Genes: fabH (HUG20_13695, A0A7T6ZC85)
  malonyl-[ACP] + acetyl-CoA + H(+) = 3-oxobutanoyl-[ACP] + CO2 + CoA [RHEA:12080]
  2-methylpropanoyl-CoA + malonyl-[ACP] + H(+) = 4-methyl-3-oxopentanoyl-[ACP] + CO2 + CoA [RHEA:42268]
  butanoyl-CoA + malonyl-[ACP] + H(+) = 3-oxohexanoyl-[ACP] + CO2 + CoA [RHEA:42248]
  3-methylbutanoyl-CoA + malonyl-[ACP] + H(+) = 5-methyl-3-oxohexanoyl-[ACP] + CO2 + CoA [RHEA:42272]
  hexanoyl-CoA + malonyl-[ACP] + H(+) = 3-oxooctanoyl-[ACP] + CO2 + CoA [RHEA:42256]
  propanoyl-CoA + malonyl-[ACP] + H(+) = 3-oxopentanoyl-[ACP] + CO2 + CoA [RHEA:42244]
  (2S)-2-methylbutanoyl-CoA + malonyl-[ACP] + H(+) = (4S)-4-methyl-3-oxohexanoyl-[ACP] + CO2 + CoA [RHEA:42276]
  heptanoyl-CoA + malonyl-[ACP] + H(+) = 3-oxononanoyl-[ACP] + CO2 + CoA [RHEA:42260]
  pentanoyl-CoA + malonyl-[ACP] + H(+) = 3-oxoheptanoyl-[ACP] + CO2 + CoA [RHEA:42252]
Member: 3-oxoacyl-[acyl-carrier-protein] reductase (EC 1.1.1.100). Genes: fabG (HUG20_12055, A0A7T6ZC18)
  a (3R)-hydroxyacyl-[ACP] + NADP(+) = a 3-oxoacyl-[ACP] + NADPH + H(+) [RHEA:17397]
Member: beta-ketoacyl-[acyl-carrier-protein] synthase I (EC 2.3.1.41); beta-ketoacyl-[acyl-carrier-protein] synthase II (EC 2.3.1.179). Genes: fabF (HUG20_13690, A0A7T6ZCG8)
  a fatty acyl-[ACP] + malonyl-[ACP] + H(+) = a 3-oxoacyl-[ACP] + holo-[ACP] + CO2 [RHEA:22836]
  (9Z)-hexadecenoyl-[ACP] + malonyl-[ACP] + H(+) = 3-oxo-(11Z)-octadecenoyl-[ACP] + holo-[ACP] + CO2 [RHEA:55040]
Other members. Genes: acpP (HUG20_12050, A0A7T6ZCL6), accB (HUG20_13850, A0A7T7CG60)
